Organism: Mesorhizobium loti. Proteins placed by automatic annotation (unreviewed entries).

Sub-pathway: dinitrogen from nitrate
Step 2 of 4: nitrite reductase (NO-forming) (EC 1.7.2.1). Genes: C8D77_1378 (A0A8E2W7L0)
  nitric oxide + Fe(III)-[cytochrome c] + H2O = Fe(II)-[cytochrome c] + nitrite + 2 H(+) [RHEA:15233]

Pathway: nitrate reduction (denitrification) (nitrogen metabolism) in Mesorhizobium loti.
